A KEGG organism pathway
Organism: Columba livia (rock pigeon) (Eukaryotes > Animals > Birds > other Neoaves)
Derived from the reference map by orthology, which does not show that the pathway is active here.

[Reaction sequence 1]
1. 1-Phosphatidyl-D-myo-inositol => 1-Phosphatidyl-1D-myo-inositol 4-phosphate. ATP + 1-Phosphatidyl-D-myo-inositol <=> ADP + 1-Phosphatidyl-1D-myo-inositol 4-phosphate (R03361, EC 2.7.1.67). Catalysed by phosphatidylinositol 4-kinase A: PI4KA (102083461); phosphatidylinositol 4-kinase type 2: PI4K2B (102084455), PI4K2A (102090402); phosphatidylinositol 4-kinase B: PI4KB (102084557).
2. 1-Phosphatidyl-1D-myo-inositol 4-phosphate => 1-Phosphatidyl-D-myo-inositol 4,5-bisphosphate. ATP + 1-Phosphatidyl-1D-myo-inositol 4-phosphate <=> ADP + 1-Phosphatidyl-D-myo-inositol 4,5-bisphosphate (R03469, EC 2.7.1.68). Catalysed by 1-phosphatidylinositol-4-phosphate 5-kinase: PIP5K1B (102093468), PIP5K1C (102094562), PIP5K1A (102098142).
3. 1-Phosphatidyl-D-myo-inositol 4,5-bisphosphate => D-myo-Inositol 1,4,5-trisphosphate. 1-Phosphatidyl-D-myo-inositol 4,5-bisphosphate + H2O <=> D-myo-Inositol 1,4,5-trisphosphate + 1,2-Diacyl-sn-glycerol (R03435, EC 3.1.4.11). Catalysed by phosphatidylinositol phospholipase C, gamma-1: PLCG1 (102098341), 102098590; phosphatidylinositol phospholipase C, delta: PLCD4 (102083893), PLCD1 (102086985), PLCD3 (102096927); phosphatidylinositol phospholipase C, beta: PLCB2 (102096635), PLCB4 (102097554), PLCB1 (102098150); phosphatidylinositol phospholipase C, gamma-2: PLCG2 (102095823); phosphatidylinositol phospholipase C, epsilon: PLCE1 (102086659); phosphatidylinositol phospholipase C, zeta: PLCZ1 (102083512); phosphatidylinositol phospholipase C, eta: PLCH1 (102088630), PLCH2 (102098625).
4. D-myo-Inositol 1,4,5-trisphosphate => 1D-myo-Inositol 1,3,4,5-tetrakisphosphate. ATP + D-myo-Inositol 1,4,5-trisphosphate <=> ADP + 1D-myo-Inositol 1,3,4,5-tetrakisphosphate (R03433, EC 2.7.1.127). Catalysed by 1D-myo-inositol-triphosphate 3-kinase: ITPKB (102088064), ITPKA (102097811).

[Reaction sequence 2]
1. 1D-myo-Inositol 1,3,4,5-tetrakisphosphate => 1D-myo-Inositol 1,3,4-trisphosphate. 1D-myo-Inositol 1,3,4,5-tetrakisphosphate + H2O <=> 1D-myo-Inositol 1,3,4-trisphosphate + Orthophosphate (R03430, EC 3.1.3.56). Catalysed by inositol polyphosphate 5-phosphatase INPP5A: INPP5A (102090809); inositol polyphosphate 5-phosphatase INPP5J/K: INPP5K (102088610), INPP5J (102097794).
2. 1D-myo-Inositol 1,3,4-trisphosphate => D-myo-Inositol 3,4-bisphosphate. 1D-myo-Inositol 1,3,4-trisphosphate + H2O <=> D-myo-Inositol 3,4-bisphosphate + Orthophosphate (R03427, EC 3.1.3.57). Catalysed by inositol polyphosphate 1-phosphatase: INPP1 (102088663).
3. D-myo-Inositol 3,4-bisphosphate => 1D-myo-Inositol 3-phosphate. D-myo-Inositol 3,4-bisphosphate + H2O <=> 1D-myo-Inositol 3-phosphate + Orthophosphate (R04372, EC 3.1.3.66). Catalysed by inositol polyphosphate-4-phosphatase: INPP4B (102083531), INPP4A (102098823).
4. 1D-myo-Inositol 3-phosphate => myo-Inositol. 1D-myo-Inositol 3-phosphate + H2O <=> myo-Inositol + Orthophosphate (R01187, EC 3.1.3.25). Catalysed by myo-inositol-1(or 4)-monophosphatase: IMPA1 (102086087), IMPA2 (102097312).

[Reaction sequence 3]
1. 1D-myo-Inositol 1,3,4-trisphosphate => 1D-myo-Inositol 1,3,4,6-tetrakisphosphate. ATP + 1D-myo-Inositol 1,3,4-trisphosphate <=> ADP + 1D-myo-Inositol 1,3,4,6-tetrakisphosphate (R03429, EC 2.7.1.159). Catalysed by inositol-1,3,4-trisphosphate 5/6-kinase / inositol-tetrakisphosphate 1-kinase: ITPK1 (102088692).
2. 1D-myo-Inositol 1,3,4,6-tetrakisphosphate => 1D-myo-Inositol 1,3,4,5,6-pentakisphosphate. ATP + 1D-myo-Inositol 1,3,4,6-tetrakisphosphate <=> ADP + 1D-myo-Inositol 1,3,4,5,6-pentakisphosphate (R03478, EC 2.7.1.140). Catalysed by inositol-polyphosphate multikinase: IPMK (102098297).
3. 1D-myo-Inositol 1,3,4,5,6-pentakisphosphate => Phytic acid. Phytic acid + ADP <=> 1D-myo-Inositol 1,3,4,5,6-pentakisphosphate + ATP (R05202, EC 2.7.1.158). Catalysed by inositol-pentakisphosphate 2-kinase: IPPK (102089388).

[Further reactions]
1-Phosphatidyl-D-myo-inositol => Inositol 1-phosphate. 1-Phosphatidyl-D-myo-inositol + H2O <=> Inositol 1-phosphate + 1,2-Diacyl-sn-glycerol (R03332, EC 3.1.4.11, 4.6.1.13). Catalysed by phosphatidylinositol phospholipase C, gamma-1: PLCG1, 102098590; 1-phosphatidylinositol phosphodiesterase: 106145769; phosphatidylinositol phospholipase C, delta: PLCD4, PLCD1, PLCD3; phosphatidylinositol phospholipase C, beta: PLCB2, PLCB4, PLCB1; phosphatidylinositol phospholipase C, gamma-2: PLCG2; phosphatidylinositol phospholipase C, epsilon: PLCE1; phosphatidylinositol phospholipase C, zeta: PLCZ1; phosphatidylinositol phospholipase C, eta: PLCH1, PLCH2.
Inositol 1-phosphate => myo-Inositol. Inositol 1-phosphate + H2O <=> myo-Inositol + Orthophosphate (R01185, EC 3.1.3.25). Catalysed by myo-inositol-1(or 4)-monophosphatase: IMPA1, IMPA2.
3-Oxopropanoate => Acetyl-CoA. 3-Oxopropanoate + CoA + NAD+ <=> Acetyl-CoA + CO2 + NADH + H+ (R00705, EC 1.2.1.18, 1.2.1.27). Catalysed by malonate-semialdehyde dehydrogenase (acetylating) / methylmalonate-semialdehyde dehydrogenase: ALDH6A1 (102096481).
3-Oxopropanoate => Acetyl-CoA. 3-Oxopropanoate + CoA + NADP+ <=> Acetyl-CoA + CO2 + NADPH + H+ (R00706, EC 1.2.1.18). Catalysed by malonate-semialdehyde dehydrogenase (acetylating) / methylmalonate-semialdehyde dehydrogenase: ALDH6A1.
Glycerone phosphate => D-Glyceraldehyde 3-phosphate. D-Glyceraldehyde 3-phosphate <=> Glycerone phosphate (R01015, EC 5.3.1.1). Catalysed by triosephosphate isomerase (TIM): TPI1 (102092053).
myo-Inositol => D-Glucuronate. myo-Inositol + Oxygen <=> D-Glucuronate + H2O (R01184, EC 1.13.99.1). Catalysed by inositol oxygenase: MIOX (102093018).
1-Phosphatidyl-D-myo-inositol => 1-Phosphatidyl-1D-myo-inositol 3-phosphate. ATP + 1-Phosphatidyl-D-myo-inositol <=> ADP + 1-Phosphatidyl-1D-myo-inositol 3-phosphate (R03362, EC 2.7.1.137, 2.7.1.154). Catalysed by phosphatidylinositol 3-kinase: PIK3C3 (102083533); phosphatidylinositol-4-phosphate 3-kinase: PIK3C2B (102093585), PIK3C2A (102096662).
1-Phosphatidyl-1D-myo-inositol 3-phosphate => 1-Phosphatidyl-D-myo-inositol. 1-Phosphatidyl-1D-myo-inositol 3-phosphate + H2O <=> 1-Phosphatidyl-D-myo-inositol + Orthophosphate (R03363, EC 3.1.3.64, 3.1.3.67). Catalysed by myotubularin: MTM1 (102085828); phosphatidylinositol-3,4,5-trisphosphate 3-phosphatase and dual-specificity protein phosphatase PTEN: PTEN (102094724).
Phosphatidylinositol-3,4,5-trisphosphate => 1-Phosphatidyl-D-myo-inositol 4,5-bisphosphate. Phosphatidylinositol-3,4,5-trisphosphate + H2O <=> 1-Phosphatidyl-D-myo-inositol 4,5-bisphosphate + Orthophosphate (R04513, EC 3.1.3.67). Catalysed by phosphatidylinositol-3,4,5-trisphosphate 3-phosphatase and dual-specificity protein phosphatase PTEN: PTEN.
1-Phosphatidyl-D-myo-inositol 4,5-bisphosphate => 1-Phosphatidyl-1D-myo-inositol 4-phosphate. 1-Phosphatidyl-D-myo-inositol 4,5-bisphosphate + H2O <=> 1-Phosphatidyl-1D-myo-inositol 4-phosphate + Orthophosphate (R04404, EC 3.1.3.36). Catalysed by inositol polyphosphate 5-phosphatase INPP5B/F: OCRL (102088002), INPP5B (102089265); inositol polyphosphate 5-phosphatase INPP5E: INPP5E (102084313); synaptojanin: SYNJ1 (102097894), SYNJ2 (102098667).
1-Phosphatidyl-1D-myo-inositol 4-phosphate => 1-Phosphatidyl-1D-myo-inositol 3,4-bisphosphate. ATP + 1-Phosphatidyl-1D-myo-inositol 4-phosphate <=> ADP + 1-Phosphatidyl-1D-myo-inositol 3,4-bisphosphate (R05795, EC 2.7.1.154). Catalysed by phosphatidylinositol-4-phosphate 3-kinase: PIK3C2B, PIK3C2A.
1-Phosphatidyl-1D-myo-inositol 3,4-bisphosphate => 1-Phosphatidyl-1D-myo-inositol 3-phosphate. 1-Phosphatidyl-1D-myo-inositol 3,4-bisphosphate + H2O <=> 1-Phosphatidyl-1D-myo-inositol 3-phosphate + Orthophosphate (R07299, EC 3.1.3.66). Catalysed by inositol polyphosphate-4-phosphatase: INPP4B, INPP4A.
1-Phosphatidyl-1D-myo-inositol 3-phosphate => 1-Phosphatidyl-1D-myo-inositol 3,5-bisphosphate. ATP + 1-Phosphatidyl-1D-myo-inositol 3-phosphate <=> ADP + 1-Phosphatidyl-1D-myo-inositol 3,5-bisphosphate (R05802, EC 2.7.1.150). Catalysed by 1-phosphatidylinositol-3-phosphate 5-kinase: PIKFYVE (102089113).
1-Phosphatidyl-1D-myo-inositol 3,5-bisphosphate => 1-Phosphatidyl-1D-myo-inositol 5-phosphate. 1-Phosphatidyl-1D-myo-inositol 3,5-bisphosphate + H2O <=> 1-Phosphatidyl-1D-myo-inositol 5-phosphate + Orthophosphate (R10928, EC 3.1.3.95). Catalysed by myotubularin: MTM1; myotubularin-related protein 1/2: MTMR1 (102086136), MTMR2 (102096489); myotubularin-related protein 3/4: MTMR3 (102094353), MTMR4 (102097791); myotubularin-related protein 6/7/8: MTMR7 (102084511), MTMR8 (102084631), MTMR6 (102093428); myotubularin-related protein 14: MTMR14 (102095343).
1-Phosphatidyl-1D-myo-inositol 5-phosphate => 1-Phosphatidyl-D-myo-inositol 4,5-bisphosphate. ATP + 1-Phosphatidyl-1D-myo-inositol 5-phosphate <=> ADP + 1-Phosphatidyl-D-myo-inositol 4,5-bisphosphate (R05803, EC 2.7.1.149). Catalysed by 1-phosphatidylinositol-5-phosphate 4-kinase: PIP4K2A (102091605), PIP4K2B (102095040).
1-Phosphatidyl-D-myo-inositol 4,5-bisphosphate => Phosphatidylinositol-3,4,5-trisphosphate. ATP + 1-Phosphatidyl-D-myo-inositol 4,5-bisphosphate <=> ADP + Phosphatidylinositol-3,4,5-trisphosphate (R04545, EC 2.7.1.153). Catalysed by phosphatidylinositol-4,5-bisphosphate 3-kinase catalytic subunit alpha/beta/delta: PIK3CB (102083735), PIK3CA (102084293), PIK3CD (102095297); phosphatidylinositol-4,5-bisphosphate 3-kinase catalytic subunit gamma: PIK3CG (102090627).
Phosphatidylinositol-3,4,5-trisphosphate => 1-Phosphatidyl-1D-myo-inositol 3,4-bisphosphate. Phosphatidylinositol-3,4,5-trisphosphate + H2O <=> 1-Phosphatidyl-1D-myo-inositol 3,4-bisphosphate + Orthophosphate (R09827, EC 3.1.3.36, 3.1.3.86). Catalysed by inositol polyphosphate 5-phosphatase INPP5B/F: OCRL, INPP5B; phosphatidylinositol-3,4,5-trisphosphate 5-phosphatase 1: INPP5D (102095796); phosphatidylinositol-3,4,5-trisphosphate 5-phosphatase 2: INPPL1 (102083667), 102085697; inositol polyphosphate 5-phosphatase INPP5E: INPP5E; synaptojanin: SYNJ1, SYNJ2.
1-Phosphatidyl-1D-myo-inositol 3,5-bisphosphate => 1-Phosphatidyl-1D-myo-inositol 3-phosphate. 1-Phosphatidyl-1D-myo-inositol 3,5-bisphosphate + H2O <=> 1-Phosphatidyl-1D-myo-inositol 3-phosphate + Orthophosphate (R12124, EC 3.1.3.-). Catalysed by phosphatidylinositol 3,5-bisphosphate 5-phosphatase: FIG4 (102096451).
1-Phosphatidyl-1D-myo-inositol 4-phosphate => 1-Phosphatidyl-D-myo-inositol. 1-Phosphatidyl-1D-myo-inositol 4-phosphate + H2O <=> 1-Phosphatidyl-D-myo-inositol + Orthophosphate (R11680, EC 3.1.3.-). Catalysed by phosphatidylinositol 4-phosphatase: SACM1L (102087301); phosphatidylinositol 4-phosphatase: INPP5F (102094457).
D-myo-Inositol 1,4,5-trisphosphate => 1D-myo-Inositol 1,4-bisphosphate. D-myo-Inositol 1,4,5-trisphosphate + H2O <=> 1D-myo-Inositol 1,4-bisphosphate + Orthophosphate (R03394, EC 3.1.3.56). Catalysed by inositol polyphosphate 5-phosphatase INPP5A: INPP5A; inositol polyphosphate 5-phosphatase INPP5J/K: INPP5K, INPP5J.
1D-myo-Inositol 1,4-bisphosphate => myo-Inositol 4-phosphate. 1D-myo-Inositol 1,4-bisphosphate + H2O <=> myo-Inositol 4-phosphate + Orthophosphate (R03393, EC 3.1.3.57). Catalysed by inositol polyphosphate 1-phosphatase: INPP1.
myo-Inositol 4-phosphate => myo-Inositol. myo-Inositol 4-phosphate + H2O <=> myo-Inositol + Orthophosphate (R01186, EC 3.1.3.25). Catalysed by myo-inositol-1(or 4)-monophosphatase: IMPA1, IMPA2.
D-myo-Inositol 1,4,5-trisphosphate => 1D-myo-Inositol 1,4,5,6-tetrakisphosphate. ATP + D-myo-Inositol 1,4,5-trisphosphate <=> ADP + 1D-myo-Inositol 1,4,5,6-tetrakisphosphate (R05800, EC 2.7.1.151). Catalysed by inositol-polyphosphate multikinase: IPMK.
1D-myo-Inositol 1,4,5,6-tetrakisphosphate => 1D-myo-Inositol 1,3,4,5,6-pentakisphosphate. ATP + 1D-myo-Inositol 1,4,5,6-tetrakisphosphate <=> ADP + 1D-myo-Inositol 1,3,4,5,6-pentakisphosphate (R05801, EC 2.7.1.151). Catalysed by inositol-polyphosphate multikinase: IPMK.
1D-myo-Inositol 1,3,4,5-tetrakisphosphate => D-myo-Inositol 1,4,5-trisphosphate. 1D-myo-Inositol 1,3,4,5-tetrakisphosphate + H2O <=> D-myo-Inositol 1,4,5-trisphosphate + Orthophosphate (R03434, EC 3.1.3.62). Catalysed by multiple inositol-polyphosphate phosphatase / 2,3-bisphosphoglycerate 3-phosphatase: MINPP1 (102099022).
1D-myo-Inositol 1,3,4-trisphosphate => 1D-myo-Inositol 1,3,4,5-tetrakisphosphate. ATP + 1D-myo-Inositol 1,3,4-trisphosphate <=> ADP + 1D-myo-Inositol 1,3,4,5-tetrakisphosphate (R03428, EC 2.7.1.159). Catalysed by inositol-1,3,4-trisphosphate 5/6-kinase / inositol-tetrakisphosphate 1-kinase: ITPK1.
Phytic acid => 1-Diphosinositol pentakisphosphate. ATP + Phytic acid <=> ADP + 1-Diphosinositol pentakisphosphate (R05799, EC 2.7.4.24). Catalysed by inositol-hexakisphosphate/diphosphoinositol-pentakisphosphate 1-kinase: PPIP5K2 (102086840), PPIP5K1 (102090237).
1-Diphosinositol pentakisphosphate => 1D-myo-Inositol 1,5-bis(diphosphate) 2,3,4,6-tetrakisphosphate. ATP + 1-Diphosinositol pentakisphosphate <=> ADP + 1D-myo-Inositol 1,5-bis(diphosphate) 2,3,4,6-tetrakisphosphate (R10548, EC 2.7.4.21). Catalysed by inositol-hexakisphosphate 5-kinase: IP6K1 (102087051), IP6K2 (102089396), IP6K3 (102098563).
Phytic acid => 5-PP-InsP5. ATP + Phytic acid <=> ADP + 5-PP-InsP5 (R09087, EC 2.7.4.21). Catalysed by inositol-hexakisphosphate 5-kinase: IP6K1, IP6K2, IP6K3.
5-PP-InsP5 => 1D-myo-Inositol 1,5-bis(diphosphate) 2,3,4,6-tetrakisphosphate. ATP + 5-PP-InsP5 <=> ADP + 1D-myo-Inositol 1,5-bis(diphosphate) 2,3,4,6-tetrakisphosphate (R08964, EC 2.7.4.24). Catalysed by inositol-hexakisphosphate/diphosphoinositol-pentakisphosphate 1-kinase: PPIP5K2, PPIP5K1.
D-myo-Inositol 1,3-bisphosphate => Inositol 1-phosphate. D-myo-Inositol 1,3-bisphosphate + H2O <=> Inositol 1-phosphate + Orthophosphate (R03330, EC 3.1.3.64). Catalysed by myotubularin: MTM1.
1D-myo-Inositol 3,4,5,6-tetrakisphosphate <=> 1D-myo-Inositol 1,3,4,5,6-pentakisphosphate. ATP + 1D-myo-Inositol 3,4,5,6-tetrakisphosphate <=> ADP + 1D-myo-Inositol 1,3,4,5,6-pentakisphosphate (R03479, EC 2.7.1.134). Catalysed by inositol-1,3,4-trisphosphate 5/6-kinase / inositol-tetrakisphosphate 1-kinase: ITPK1.
D-Glucose 6-phosphate <=> 1D-myo-Inositol 3-phosphate (R07324, EC 5.5.1.4). Catalysed by myo-inositol-1-phosphate synthase: ISYNA1 (102096740).

The pathway described above: Inositol phosphate metabolism - Columba livia (rock pigeon)
KEGG pathway clv00562
Class: Metabolism > Carbohydrate metabolism

[Modules complete in this genome]
Inositol phosphate metabolism, PI=> PIP2 => Ins(1,4,5)P3 => Ins(1,3,4,5)P4 (M00130)
Inositol phosphate metabolism, Ins(1,3,4,5)P4 => Ins(1,3,4)P3 => myo-inositol (M00131)
Inositol phosphate metabolism, Ins(1,3,4)P3 => phytate (M00132)
